MapMan bin: Protein translocation > nucleus > nuclear pore complex (NPC) > nuclear basket > nucleoporin (NUP1/NUP136)
Species: Solanum lycopersicum
Database: MapMan bin assignment (MapMan store resource 539)
Identifier: 23.5.1.5.3
Parent bin: Protein translocation > nucleus > nuclear pore complex (NPC) > nuclear basket

Genes assigned to this bin (2):
- Solyc05g055110
- LOC101267283 (nuclear pore complex protein NUP1)
